Pathway: Chloroalkane and chloroalkene degradation - Roseicyclus elongatus
KEGG pathway red00625
Organism: Roseicyclus elongatus (Prokaryotes > Bacteria > Alphaproteobacteria > Roseicyclus)
Derived from the reference map by orthology, which does not show that the pathway is active here.
Class: Metabolism > Xenobiotics biodegradation and metabolism

[Reactions]
- Chloroacetaldehyde => Chloroacetic acid. Chloroacetaldehyde + NAD+ + H2O <=> Chloroacetic acid + NADH + H+ (R05286, EC 1.2.1.3). Catalysed by aldehyde dehydrogenase (NAD+): roselon_00796.
- Chloroacetic acid => Glycolate. Chloroacetic acid + H2O <=> Glycolate + Hydrochloric acid (R05287, EC 3.8.1.2, 3.8.1.3). Catalysed by 2-haloacid dehalogenase: roselon_01135, roselon_02440; haloacetate dehalogenase: roselon_00809.
- trans-3-Chloro-2-propene-1-ol => trans-3-Chloroallyl aldehyde. trans-3-Chloro-2-propene-1-ol + NAD+ <=> trans-3-Chloroallyl aldehyde + NADH + H+ (R05233, EC 1.1.1.1). Catalysed by S-(hydroxymethyl)glutathione dehydrogenase / alcohol dehydrogenase: roselon_01125; alcohol dehydrogenase, propanol-preferring: roselon_02118.
- trans-3-Chloroallyl aldehyde => trans-3-Chloroacrylic acid. trans-3-Chloroallyl aldehyde + H2O <=> trans-3-Chloroacrylic acid + 2 H+ (R05237, EC 1.2.1.3). Catalysed by aldehyde dehydrogenase (NAD+): roselon_00796.
- cis-3-Chloro-2-propene-1-ol => cis-3-Chloroallyl aldehyde. cis-3-Chloro-2-propene-1-ol + NAD+ <=> cis-3-Chloroallyl aldehyde + NADH + H+ (R05234, EC 1.1.1.1). Catalysed by S-(hydroxymethyl)glutathione dehydrogenase / alcohol dehydrogenase: roselon_01125; alcohol dehydrogenase, propanol-preferring: roselon_02118.
- cis-3-Chloroallyl aldehyde => cis-3-Chloroacrylic acid. cis-3-Chloroallyl aldehyde + H2O <=> cis-3-Chloroacrylic acid + 2 H+ (R05238, EC 1.2.1.3). Catalysed by aldehyde dehydrogenase (NAD+): roselon_00796.
